Protein biosynthesis > aminoacyl-tRNA synthetase activities > leucine-tRNA ligase
Acer truncatum, MapMan bin assignment (PLAZA 5.0)

Identifier: 17.2.12
Parent bin: Protein biosynthesis > aminoacyl-tRNA synthetase activities

Genes assigned to this bin (3):
- Atru.chr10.2271
- Atru.chr6.461
- Atru.chr8.1477
